Organism: Gomphillus americanus. Proteins placed by automatic annotation (unreviewed entries).

Sub-pathway: L-serine from 3-phospho-D-glycerate
Step 1 of 3: phosphoglycerate dehydrogenase (EC 1.1.1.95). Genes: GOMPHAMPRED_002391 (A0A8H3FBT0)
  (2R)-3-phosphoglycerate + NAD(+) = 3-phosphooxypyruvate + NADH + H(+) [RHEA:12641]
Step 1 of 3: phosphoglycerate dehydrogenase (EC 1.1.1.95); 2-oxoglutarate reductase (EC 1.1.1.399). Genes: GOMPHAMPRED_007669 (A0A8H3IG66)
  (2R)-3-phosphoglycerate + NAD(+) = 3-phosphooxypyruvate + NADH + H(+) [RHEA:12641]
  (R)-2-hydroxyglutarate + NAD(+) = 2-oxoglutarate + NADH + H(+) [RHEA:49612]
Step 2 of 3: phosphoserine transaminase (EC 2.6.1.52). Genes: GOMPHAMPRED_004791 (A0A8H3EHD6)
  O-phospho-L-serine + 2-oxoglutarate = 3-phosphooxypyruvate + L-glutamate [RHEA:14329]
  4-(phosphooxy)-L-threonine + 2-oxoglutarate = (R)-3-hydroxy-2-oxo-4-phosphooxybutanoate + L-glutamate [RHEA:16573]

Not placed at a step:
Other members. Genes: GOMPHAMPRED_001830 (A0A8H3FCG2)

Pathway: L-serine biosynthesis (amino-acid biosynthesis) in Gomphillus americanus.
